Organism: Micromonas commoda
Source: MapMan bin assignment (PLAZA 5.0)

Genes assigned to this bin (1):
- MCO01G056

MapMan bin: RNA processing > pre-mRNA splicing > U1/U2/U4/U5-associated Sm accessory ribonucleoprotein complex > component Sm-D2
Identifier: 16.2.2.3
Parent bin: RNA processing > pre-mRNA splicing > U1/U2/U4/U5-associated Sm accessory ribonucleoprotein complex
